MapMan bin: RNA biosynthesis > transcriptional regulation > transcription factor (C3H-ZF)
Species: Cucumis sativus
Database: MapMan bin assignment (MapMan store resource 536)
Identifier: 15.5.16
Parent bin: RNA biosynthesis > transcriptional regulation

Genes assigned to this bin (29):
csav3_1g009210, csav3_1g040480, csav3_1g042320, csav3_1g043040, csav3_1g044580, csav3_2g002700, csav3_2g029390, csav3_2g032590, csav3_2g033930, csav3_3g004380, csav3_3g014330, csav3_3g038890, csav3_3g043090, csav3_3g049030, csav3_4g027920, csav3_4g030470, csav3_5g006190, csav3_5g006370, csav3_5g020110, csav3_5g028730, csav3_6g013880, csav3_6g015470, csav3_6g041740, csav3_6g046870, csav3_6g046970,
csav3_6g050300, csav3_7g003760, csav3_7g023160, csav3_7g032610
